MapMan bin: Carbohydrate metabolism > sucrose metabolism > degradation > invertase activities > acid beta-fructofuranosidase (CWIN)
Species: Utricularia gibba
Database: MapMan bin assignment (PLAZA 5.0)
Identifier: 3.1.4.1.1
Parent bin: Carbohydrate metabolism > sucrose metabolism > degradation > invertase activities

Genes assigned to this bin (4):
- unitig_26.g9254
- unitig_32.g11216
- unitig_32.g11220
- unitig_8.g4972
